Glutamate metabolism in Clostridium ihumii AP5
Subsystem of AGORA2 Clostridium ihumii AP5, a genome-scale metabolic model of Clostridium ihumii AP5, version 2.01. It holds 5 reactions and 6 genes.

1. glutamate racemase, EC 5.1.1.3
   D-Glutamate ⇌ L-glutamate  (cytosol)
   Genes: BN346_RS09605

2. Glutamine Synthetase, EC 6.3.1.2
   ATP + L-glutamate + Ammonium → ADP + L-glutamine + H+ + phosphate  (cytosol)
   Genes: BN346_RS05140 or BN346_RS06530

3. glutaminase, EC 1.4.1.13, 1.4.7.1, 3.5.1.2, 3.5.1.38, 4.3.3.6, 6.3.4.2, 6.3.5.2, 6.3.5.4, 6.3.5.5
   L-glutamine + H2O → L-glutamate + Ammonium  (cytosol)
   Genes: BN346_RS12810

4. glutamate dehydrogenase (NADP), EC 1.4.1.4
   L-glutamate + H2O + NADP+ ⇌ 2-Oxoglutarate + H+ + NADPH + Ammonium  (cytosol)
   Genes: BN346_RS13135

5. L-Glutamate:NADP+ oxidoreductase (transaminating), EC 1.4.1.13
   2 L-glutamate + NADP+ ⇌ 2-Oxoglutarate + L-glutamine + H+ + NADPH  (cytosol)
   Genes: unknown gene and BN346_RS04165

Genes: BN346_RS05140, BN346_RS06530, BN346_RS13135, BN346_RS12810, BN346_RS04165, BN346_RS09605